One subsystem of Gut microbiome atlas model msp_0643, a genome-scale metabolic model of unclassified Clostridiales 5 (metagenomic species pangenome msp_0643): 20 reactions.
The model file names no subsystems; reactions are grouped by the subsystem or pathway that their identifiers have in BiGG, VMH, KEGG or MetaCyc, so a group may be only a fragment of its pathway.

1. L-Arginine carboxy-lyase, EC 4.1.1.19
   L-Arginine + H+ -> CO2 + Agmatine  (cytosol)

2. N2-Acetyl-L-ornithine amidohydrolase, EC 3.5.1.14, 3.5.1.16
   H2O + N-Acetylornithine -> Acetate + Ornithine  (cytosol)

3. L-Ornithine carboxy-lyase, EC 4.1.1.17
   Ornithine + H+ -> CO2 + Putrescine  (cytosol)

4. Acetyl-CoA:alkane-alpha,omega-diamine N-acetyltransferase, EC 2.3.1.57
   Acetyl-CoA + Putrescine -> CoA + H+ + N-Acetylputrescine  (cytosol)

5. Carbamoyl-phosphate:L-ornithine carbamoyltransferase, EC 2.1.3.3
   Ornithine + Carbamoylphosphate -> Phosphate + 2 H+ + Citrulline  (cytosol)

6. L-Arginine,NADPH:oxygen oxidoreductase (nitric-oxide-forming), EC 1.14.13.39
   3 NADPH + 4 O2 + 2 L-Arginine + 3 H+ <-> 4 H2O + 3 NADP + 2 Citrulline + 2 NO  (cytosol)

7. L-Proline:NAD+ 5-oxidoreductase, EC 1.5.1.2
   NAD + L-Proline <-> NADH + H+ + 1-Pyrroline-5-carboxylate  (cytosol)

8. L-Proline:NADP+ 5-oxidoreductase, EC 1.5.1.2
   NADP + L-Proline <-> NADPH + H+ + 1-Pyrroline-5-carboxylate  (cytosol)

9. 4-Aminobutyraldehyde:NAD+ oxidoreductase, EC 1.2.1.3
   H2O + NADP + 4-Aminobutanal -> NADPH + 2 H+ + GABA  (cytosol)

10. 1-Pyrroline-4-hydroxy-2-carboxylate aminohydrolase (decyclizing), EC 3.5.4.22
   NH3 + 2,5-Dioxopentanoate -> H2O + H+ + 1-Pyrroline-4-hydroxy-2-carboxylate  (cytosol)

11. N2-Acetyl-L-ornithine:2-oxoglutarate aminotransferase, EC 2.6.1.11
   2-Oxoglutarate + N-Acetylornithine <-> L-Glutamate + 2-Acetamido-5-oxopentanoate  (cytosol)

12. ATP:L-glutamate 5-phosphotransferase, EC 2.7.2.11
   ATP + L-Glutamate + H+ <-> ADP + L-Glutamyl 5-phosphate  (cytosol)

13. L-Glutamate-5-semialdehyde:NADP+ 5-oxidoreductase (phosphorylationg), EC 1.2.1.41
   NADP + Phosphate + L-Glutamate5-semialdehyde <-> NADPH + L-Glutamyl 5-phosphate  (cytosol)

14. Acetyl-CoA:L-glutamate N-acetyltransferase, EC 2.3.1.1
   Acetyl-CoA + L-Glutamate -> CoA + H+ + N-Acetyl-L-glutamate  (cytosol)

15. ATP:N-acetyl-L-glutamate 5-phosphotransferase, EC 2.7.2.8
   ATP + H+ + N-Acetyl-L-glutamate <-> ADP + n-acetylglutamyl-phosphate  (cytosol)

16. N-Acetyl-L-glutamate-5-semialdehyde:NADP+ 5-oxidoreductase, EC 1.2.1.38
   NADP + Phosphate + 2-Acetamido-5-oxopentanoate <-> NADPH + n-acetylglutamyl-phosphate  (cytosol)

17. 4-aminobutanal:NAD+ 1-oxidoreductase, EC 1.2.1.19, 1.2.1.3
   H2O + NAD + 4-Aminobutanal -> NADH + 2 H+ + GABA  (cytosol)

18. trans-4-Hydroxy-L-proline:NAD+ 5-oxidoreductase, EC 1.5.1.2, 1.5.1.12
   NAD + trans-4-Hydroxy-L-proline <-> NADH + H+ + 3-Hydroxy-L-1-pyrroline-5-carboxylate  (cytosol)

19. trans-4-Hydroxy-L-proline:NADP+ 5-oxidoreductase, EC 1.5.1.2, 1.5.1.12
   NADP + trans-4-Hydroxy-L-proline <-> NADPH + H+ + 3-Hydroxy-L-1-pyrroline-5-carboxylate  (cytosol)

20. N4-Acetylaminobutanal:NAD+ oxidoreductase, EC 1.2.1.3
   H2O + NAD + N4-Acetylaminobutanal -> NADH + 2 H+ + 4-Acetamidobutanoate  (cytosol)

Subsystem: Arginine and proline metabolism